Thiamine diphosphate biosynthesis in Martinezella miluonensis

Class: Cofactor biosynthesis. Proteins placed by automatic annotation (unreviewed entries).

Sub-pathway: 4-methyl-5-(2-phosphoethyl)-thiazole from 5-(2-hydroxyethyl)-4-methylthiazole
Step 1 of 1: hydroxyethylthiazole kinase (EC 2.7.1.50). Genes: thiM (GA0061102_101293, A0A1C3VGI3)
  5-(2-hydroxyethyl)-4-methylthiazole + ATP = 4-methyl-5-(2-phosphooxyethyl)-thiazole + ADP + H(+) [RHEA:24212]

Sub-pathway: thiamine phosphate from 4-amino-2-methyl-5-diphosphomethylpyrimidine and 4-methyl-5-(2-phosphoethyl)-thiazole
Step 1 of 1: thiamine phosphate synthase (EC 2.5.1.3). Genes: GA0061102_101158 (A0A1C3VC71)
  2-[(2R,5Z)-2-carboxy-4-methylthiazol-5(2H)-ylidene]ethyl phosphate + 4-amino-2-methyl-5-(diphosphooxymethyl)pyrimidine + 2 H(+) = thiamine phosphate + CO2 + diphosphate [RHEA:47844]
  2-(2-carboxy-4-methylthiazol-5-yl)ethyl phosphate + 4-amino-2-methyl-5-(diphosphooxymethyl)pyrimidine + 2 H(+) = thiamine phosphate + CO2 + diphosphate [RHEA:47848]
  4-methyl-5-(2-phosphooxyethyl)-thiazole + 4-amino-2-methyl-5-(diphosphooxymethyl)pyrimidine + H(+) = thiamine phosphate + diphosphate [RHEA:22328]
Step 1 of 1: thiamine phosphate synthase (EC 2.5.1.3). Genes: thiE (GA0061102_101294, A0A1C3VG47)
  2-(2-carboxy-4-methylthiazol-5-yl)ethyl phosphate + 4-amino-2-methyl-5-(diphosphooxymethyl)pyrimidine + 2 H(+) = thiamine phosphate + CO2 + diphosphate [RHEA:47848]
  4-methyl-5-(2-phosphooxyethyl)-thiazole + 4-amino-2-methyl-5-(diphosphooxymethyl)pyrimidine + H(+) = thiamine phosphate + diphosphate [RHEA:22328]
  2-[(2R,5Z)-2-carboxy-4-methylthiazol-5(2H)-ylidene]ethyl phosphate + 4-amino-2-methyl-5-(diphosphooxymethyl)pyrimidine + 2 H(+) = thiamine phosphate + CO2 + diphosphate [RHEA:47844]

Not placed at a step:
Member: phosphomethylpyrimidine synthase (EC 4.1.99.17). Genes: thiC (GA0061102_101154, A0A1C3VCH0)
  5-amino-1-(5-phospho-beta-D-ribosyl)imidazole + S-adenosyl-L-methionine = 4-amino-2-methyl-5-(phosphooxymethyl)pyrimidine + CO + 5'-deoxyadenosine + formate + L-methionine + 3 H(+) [RHEA:24840]
Member: thiazole synthase (EC 2.8.1.10). Genes: thiG (GA0061102_101157, A0A1C3VCJ8)
  [ThiS sulfur-carrier protein]-C-terminal-Gly-aminoethanethioate + 2-iminoacetate + 1-deoxy-D-xylulose 5-phosphate = [ThiS sulfur-carrier protein]-C-terminal Gly-Gly + 2-[(2R,5Z)-2-carboxy-4-methylthiazol-5(2H)-ylidene]ethyl phosphate + 2 H2O + H(+) [RHEA:26297]
Other members. Genes: GA0061102_101155 (A0A1C3VCF1), GA0061102_101295 (A0A1C3VGJ6)
